A KEGG organism pathway
Organism: Lactobacillus paragasseri (Prokaryotes > Bacteria > Bacilli > Lactobacillus)
Genes are placed on KEGG's reference pathway by orthology. The organism may not use every step.

[Genes]
* secE (LpgJCM5343_03540): preprotein translocase subunit SecE [K03073]
* LpgJCM5343_13030: hypothetical protein [K03075]
* secY (LpgJCM5343_03060): preprotein translocase subunit SecY [K03076]
* yajC (LpgJCM5343_04130): preprotein translocase subunit YajC [K03210]
* yidC (LpgJCM5343_18240): preprotein translocase subunit YidC [K03217]
* yidC (LpgJCM5343_13940): preprotein translocase subunit YidC [K03217]
* secA (LpgJCM5343_13290): preprotein translocase subunit SecA [K03070; EC 7.4.2.8]
* secA (LpgJCM5343_14880): preprotein translocase subunit SecA [K03070; EC 7.4.2.8]
* ftsY (LpgJCM5343_07360): cell division protein FtsY [K03110]
* ffh (LpgJCM5343_07390): signal recognition particle protein [K03106; EC 3.6.5.4]

Name of this pathway: Bacterial secretion system - Lactobacillus paragasseri
KEGG pathway lpw03070
Class: Environmental Information Processing > Membrane transport
